# Coenzyme metabolism > thiamine pyrophosphate biosynthesis

Organism: Avicennia marina
Source: MapMan bin assignment (PLAZA 5.0)

Coenzyme metabolism > thiamine pyrophosphate biosynthesis > hydroxymethylpyrimidine diphosphate biosynthesis (4):
MSTRG.20308, MSTRG.12516, MSTRG.8171, MSTRG.24765

Coenzyme metabolism > thiamine pyrophosphate biosynthesis > thiazole biosynthesis (4):
- MSTRG.13157
- MSTRG.15968
- MSTRG.4202
- MSTRG.7236

Coenzyme metabolism > thiamine pyrophosphate biosynthesis > thiamine diphosphokinase (1):
MSTRG.18165

Identifier: 7.2
Parent bin: Coenzyme metabolism
Child terms with annotated genes: Coenzyme metabolism > thiamine pyrophosphate biosynthesis > hydroxymethylpyrimidine diphosphate biosynthesis (4); Coenzyme metabolism > thiamine pyrophosphate biosynthesis > thiazole biosynthesis (4); Coenzyme metabolism > thiamine pyrophosphate biosynthesis > thiamine diphosphokinase (1)
